Protein export - Dietzia lutea
KEGG pathway dlu03060
Organism: Dietzia lutea (Prokaryotes > Bacteria > Actinomycetota > Dietzia)
Projected from a reference pathway through KEGG orthologs, so not all of it need apply to this organism.
Class: Genetic Information Processing > Folding, sorting and degradation

Genes
* A6035_11365: preprotein translocase subunit SecY [K03076]
* A6035_11960: preprotein translocase subunit SecE [K03073]
* A6035_08100: preprotein translocase subunit SecG [K03075]
* A6035_08350: preprotein translocase subunit SecD [K03072]
* A6035_08345: preprotein translocase subunit SecF [K03074]
* A6035_08355: preprotein translocase subunit YajC [K03210]
* A6035_13405: preprotein translocase YidC [K03217]
* A6035_17125: membrane protein insertase YidC [K03217]
* A6035_04920: preprotein translocase subunit SecA [K03070; EC 7.4.2.8]
* secA (A6035_07255): accessory Sec system translocase SecA2 [K03070; EC 7.4.2.8]
* A6035_08945: signal recognition particle protein [K03106; EC 3.6.5.4]
* ffs (A6035_02275): signal recognition particle sRNA small type [K01983]
* A6035_08965: signal recognition particle-docking protein FtsY [K03110]
* A6035_06345: hypothetical protein [K01551; EC 7.3.2.7, 7.3.-.-]
* A6035_07710: prohead protease [K03116]
* A6035_09575: preprotein translocase [K03117]
* A6035_07705: twin arginine-targeting protein translocase TatC [K03118]
* A6035_08915: signal peptidase I [K03100; EC 3.4.21.89]
* A6035_06535: signal peptidase II [K03101; EC 3.4.23.36]
* A6035_12615: hypothetical protein [K13280; EC 3.4.21.89]
* A6035_13135: S26 family signal peptidase [K13280; EC 3.4.21.89]
